L-methionine biosynthesis via salvage pathway in Sulfitobacter guttiformis

Class: Amino-acid biosynthesis. Proteins placed by automatic annotation (unreviewed entries).

Sub-pathway: S-methyl-5-thio-alpha-D-ribose 1-phosphate from S-methyl-5'-thioadenosine (phosphorylase route)
Step 1 of 1: S-methyl-5'-thioadenosine phosphorylase (EC 2.4.2.28). Genes: mtnP (C8N30_0583, A0A420DPC9)
  S-methyl-5'-thioadenosine + phosphate = 5-(methylsulfanyl)-alpha-D-ribose 1-phosphate + adenine [RHEA:11852]
